D-alanine biosynthesis in Aliirhizobium smilacinae

Class: Amino-acid biosynthesis. Proteins placed by automatic annotation (unreviewed entries).

Sub-pathway: D-alanine from L-alanine
Step 1 of 1: alanine racemase (EC 5.1.1.1). Genes: alr (FHP24_03560, A0A5C4XPM0), alr (FHP24_04435, A0A5C4XQ68)
  L-alanine = D-alanine [RHEA:20249]
